# Vitamin B6 metabolism - Streptomyces venezuelae
KEGG pathway sve00750
Organism: Streptomyces venezuelae (Prokaryotes > Bacteria > Actinomycetota > Streptomyces)
Genes are placed on KEGG's reference pathway by orthology. The organism may not use every step.
Class: Metabolism > Metabolism of cofactors and vitamins

## Reactions
2-Oxo-3-hydroxy-4-phosphobutanoate <=> O-Phospho-4-hydroxy-L-threonine. O-Phospho-4-hydroxy-L-threonine + 2-Oxoglutarate <=> 2-Oxo-3-hydroxy-4-phosphobutanoate + L-Glutamate (R05085, EC 2.6.1.52). Catalysed by phosphoserine aminotransferase: SVEN_4162.
Pyridoxine phosphate => Pyridoxal phosphate. Pyridoxine phosphate + Oxygen <=> Hydrogen peroxide + Pyridoxal phosphate (R00278, EC 1.4.3.5). Catalysed by pyridoxamine 5'-phosphate oxidase: SVEN_3111, SVEN_4206, SVEN_6049.
D-Ribose 5-phosphate + D-Glyceraldehyde 3-phosphate + L-Glutamine => Pyridoxal phosphate. D-Ribose 5-phosphate + D-Glyceraldehyde 3-phosphate + L-Glutamine <=> Pyridoxal phosphate + L-Glutamate + 3 H2O + Orthophosphate (R10089, EC 4.3.3.6). Catalysed by pyridoxal 5'-phosphate synthase pdxS subunit: SVEN_1123; pyridoxal 5'-phosphate synthase pdxT subunit: SVEN_1122.
O-Phospho-4-hydroxy-L-threonine => 4-Hydroxy-L-threonine. O-Phospho-4-hydroxy-L-threonine + H2O <=> 4-Hydroxy-L-threonine + Orthophosphate (R05086, EC 4.2.3.1). Catalysed by threonine synthase: SVEN_0262, SVEN_4046, SVEN_4740, SVEN_5007.
Pyridoxine <=> Pyridoxal. Pyridoxine + NADP+ <=> Pyridoxal + NADPH + H+ (R01708, EC 1.1.1.65). Catalysed by pyridoxine 4-dehydrogenase: SVEN_4055.
Pyridoxine <=> Pyridoxal. Pyridoxine + Oxygen <=> Pyridoxal + Hydrogen peroxide (R01711, EC 1.4.3.5). Catalysed by pyridoxamine 5'-phosphate oxidase: SVEN_3111, SVEN_4206, SVEN_6049.
Pyridoxamine phosphate => Pyridoxal phosphate. Pyridoxamine phosphate + H2O + Oxygen <=> Pyridoxal phosphate + Ammonia + Hydrogen peroxide (R00277, EC 1.4.3.5). Catalysed by pyridoxamine 5'-phosphate oxidase: SVEN_3111, SVEN_4206, SVEN_6049.
Pyridoxamine <=> Pyridoxal. Pyridoxamine + H2O + Oxygen <=> Pyridoxal + Ammonia + Hydrogen peroxide (R01710, EC 1.4.3.5). Catalysed by pyridoxamine 5'-phosphate oxidase: SVEN_3111, SVEN_4206, SVEN_6049.

## Modules complete in this genome
Pyridoxal phosphate biosynthesis, R5P + glyceraldehyde-3P + glutamine => pyridoxal-P (M00916)
